A KEGG organism pathway
Organism: Vibrio gazogenes (Prokaryotes > Bacteria > other Gammaproteobacteria > Vibrio)
The steps and any description are KEGG's general ones. This genome's genes are matched to them by orthology.

[Reactions]
* Urea => Urea-1-carboxylate. ATP + Urea + HCO3- <=> ADP + Orthophosphate + Urea-1-carboxylate (R00774, EC 6.3.4.6). Catalysed by urea/guanidine carboxylase: BSQ33_08980, BSQ33_20570.
* Urea-1-carboxylate => CO2. Urea-1-carboxylate + H2O <=> 2 CO2 + 2 Ammonia (R00005, EC 3.5.1.54). Catalysed by allophanate hydrolase: BSQ33_08975.
* ATP + Guanidine + HCO3- <=> ADP + Orthophosphate + Carboxyguanidine (R13626, EC 6.3.4.26). Catalysed by urea/guanidine carboxylase: BSQ33_08980, BSQ33_20570.

This pathway is Atrazine degradation - Vibrio gazogenes.
KEGG pathway vga00791
Class: Metabolism > Xenobiotics biodegradation and metabolism
